A KEGG organism pathway
Organism: Thalassotalea nanhaiensis (Prokaryotes > Bacteria > other Gammaproteobacteria > Thalassotalea)
Projected from a reference pathway through KEGG orthologs, so not all of it need apply to this organism.
Only part of this genome's gene assignments is listed here.

[Reactions]
- Malonyl-CoA + Acyl-carrier protein => Malonyl-[acyl-carrier protein]. Malonyl-CoA + Acyl-carrier protein <=> CoA + Malonyl-[acyl-carrier protein] (R01626, EC 2.3.1.39). Catalysed by [acyl-carrier-protein] S-malonyltransferase: fabD (RI845_07765).
- Apo-[acyl-carrier protein] => Acyl-carrier protein. CoA + Apo-[acyl-carrier protein] <=> Adenosine 3',5'-bisphosphate + Acyl-carrier protein (R01625, EC 2.7.8.7). Catalysed by holo-[acyl-carrier protein] synthase: acpS (RI845_04520).

Name of this pathway: Mycolic acid biosynthesis - Thalassotalea nanhaiensis
KEGG pathway tnn00074
Class: Metabolism > Lipid metabolism
